Organism: Inhella crocodyli. Proteins placed by automatic annotation (unreviewed entries).

Member: N-acetylmuramic acid 6-phosphate etherase (EC 4.2.1.126). Genes: murQ (EOD73_00720, A0A3S2V3S5)
  N-acetyl-D-muramate 6-phosphate + H2O = N-acetyl-D-glucosamine 6-phosphate + (R)-lactate [RHEA:26410]

Pathway: N-acetylmuramate degradation (amino-sugar metabolism) in Inhella crocodyli.
